A KEGG organism pathway
Organism: Tuanshanicoccus lijuaniae (Prokaryotes > Bacteria > Bacilli > Tuanshanicoccus)
Projected from a reference pathway through KEGG orthologs, so not all of it need apply to this organism.
Only part of this genome's gene assignments is listed here.

[Genes]
- cysE (I4Q36_03150): serine O-acetyltransferase [K00640; EC 2.3.1.30]

The pathway described above: Exopolysaccharide biosynthesis - Tuanshanicoccus lijuaniae
KEGG pathway tlj00543
Class: Metabolism > Glycan biosynthesis and metabolism
